Carbohydrate metabolism > nucleotide sugar biosynthesis > GDP-L-fucose biosynthesis > salvage biosynthesis > bifunctional L-fucokinase and GDP-L-fucose pyrophosphorylase
Marchantia polymorpha, MapMan bin assignment (PLAZA 5.0)

Identifier: 3.13.2.2.1
Parent bin: Carbohydrate metabolism > nucleotide sugar biosynthesis > GDP-L-fucose biosynthesis > salvage biosynthesis

Genes assigned to this bin (1):
- Mapoly0065s0064
